Organism: Eutrema salsugineum
Source: PlantRegMap
Method: promoter scan with the factor's binding motif, no further support

Genes with the motif in their promoter (108):
Thhalv10000026m.g, Thhalv10000334m.g, Thhalv10000619m.g, Thhalv10000691m.g, Thhalv10000880m.g, Thhalv10001035m.g, Thhalv10001191m.g, Thhalv10001223m.g, Thhalv10001678m.g, Thhalv10001922m.g, Thhalv10001950m.g, Thhalv10002025m.g, Thhalv10002907m.g, Thhalv10002995m.g, Thhalv10003201m.g, Thhalv10003221m.g, Thhalv10003311m.g, Thhalv10003709m.g, Thhalv10003764m.g, Thhalv10003783m.g, Thhalv10003944m.g, Thhalv10004072m.g, Thhalv10004147m.g, Thhalv10004752m.g, Thhalv10004848m.g,
Thhalv10005442m.g, Thhalv10005570m.g, Thhalv10005629m.g, Thhalv10005689m.g, Thhalv10006992m.g, Thhalv10007169m.g, Thhalv10007265m.g, Thhalv10007665m.g, Thhalv10008206m.g, Thhalv10008575m.g, Thhalv10009051m.g, Thhalv10009082m.g, Thhalv10009196m.g, Thhalv10009581m.g, Thhalv10009834m.g, Thhalv10010090m.g, Thhalv10010818m.g, Thhalv10011144m.g, Thhalv10011298m.g, Thhalv10011677m.g, Thhalv10011931m.g, Thhalv10011968m.g, Thhalv10012285m.g, Thhalv10012326m.g, Thhalv10012480m.g,
Thhalv10012826m.g, Thhalv10013023m.g, Thhalv10013042m.g, Thhalv10013763m.g, Thhalv10013906m.g, Thhalv10013909m.g, Thhalv10014245m.g, Thhalv10014784m.g, Thhalv10014808m.g, Thhalv10014894m.g, Thhalv10015279m.g, Thhalv10015455m.g, Thhalv10015591m.g, Thhalv10016278m.g, Thhalv10016563m.g, Thhalv10017241m.g, Thhalv10017582m.g, Thhalv10017907m.g, Thhalv10017924m.g, Thhalv10018009m.g, Thhalv10018444m.g, Thhalv10018605m.g, Thhalv10018759m.g, Thhalv10018923m.g, Thhalv10019220m.g,
Thhalv10020004m.g, Thhalv10020076m.g, Thhalv10020392m.g, Thhalv10020562m.g, Thhalv10020821m.g, Thhalv10021321m.g, Thhalv10022200m.g, Thhalv10023478m.g, Thhalv10023773m.g, Thhalv10023829m.g, Thhalv10023960m.g, Thhalv10024466m.g, Thhalv10024581m.g, Thhalv10025302m.g, Thhalv10026089m.g, Thhalv10026940m.g, Thhalv10027022m.g, Thhalv10027072m.g, Thhalv10027077m.g, Thhalv10027414m.g, Thhalv10027544m.g, Thhalv10027611m.g, Thhalv10027862m.g, Thhalv10027864m.g, Thhalv10027987m.g,
Thhalv10028126m.g, Thhalv10028614m.g, Thhalv10028651m.g, Thhalv10028830m.g, Thhalv10028852m.g, Thhalv10028923m.g, Thhalv10029254m.g, Thhalv10029272m.g

Regulon: Thhalv10006656m.g targets
